Oxidative Phosphorylation in Brevibacillus thermoruber 423
Subsystem of EMBL GEMs Brevibacillus thermoruber 423, a genome-scale metabolic model of Brevibacillus thermoruber 423. It holds 8 reactions and 11 genes.
The model file names no subsystems; reactions are grouped by the subsystem or pathway that their identifiers have in BiGG, VMH, KEGG or MetaCyc, so a group may be only a fragment of its pathway.

1. Glycerol-3-phosphate dehydrogenase (ubiquinone-8)
   Glycerol 3-phosphate + Ubiquinone-8 -> Dihydroxyacetone phosphate + Ubiquinol-8  (cytosol)
   Genes: WP_029100030.1

2. Glycerol-3-phosphate dehydrogenase (menaquinone-8)
   Glycerol 3-phosphate + Menaquinone 8 -> Dihydroxyacetone phosphate + Menaquinol 8  (cytosol)
   Genes: WP_029100030.1

3. NADH dehydrogenase (ubiquinone-8 )
   H+ + Nicotinamide adenine dinucleotide - reduced + Ubiquinone-8 -> Nicotinamide adenine dinucleotide + Ubiquinol-8  (cytosol)
   Genes: WP_029100353.1

4. NADPH Quinone Reductase (Ubiquinone-8)
   H+ + Nicotinamide adenine dinucleotide phosphate - reduced + Ubiquinone-8 -> Nicotinamide adenine dinucleotide phosphate + Ubiquinol-8  (cytosol)
   Genes: WP_029099220.1

5. QRr
   H+ + Nicotinamide adenine dinucleotide phosphate - reduced + Ubiquinone -> Nicotinamide adenine dinucleotide phosphate + Ubiquinol  (cytosol)
   Genes: WP_029099220.1

6. Thioredoxin reductase (NADPH), EC 1.8.1.9
   H+ + Nicotinamide adenine dinucleotide phosphate - reduced + Oxidized thioredoxin -> Nicotinamide adenine dinucleotide phosphate + Reduced thioredoxin  (cytosol)
   Genes: WP_029097755.1 or WP_029098117.1 or WP_029098132.1 or WP_029098408.1 or WP_029099138.1 or WP_029099567.1 or WP_029099669.1 or WP_029100433.1

7. Glycerol-3-phosphate dehydrogenase (demethylmenaquinone-8), EC 1.1.99.5
   2-Demethylmenaquinone 8 + Glycerol 3-phosphate -> 2-Demethylmenaquinol 8 + Dihydroxyacetone phosphate  (cytosol)
   Genes: WP_029100030.1

8. Trimethylamine N-oxide reductase (demethylmenaquinol 8)
   2-Demethylmenaquinol 8 [cytosol] + H+ [extracellular space] + Trimethylamine N-oxide [extracellular space] -> 2-Demethylmenaquinone 8 [cytosol] + H2O [extracellular space] + Trimethylamine [extracellular space]